L-serine biosynthesis in Daphnia pulex

Class: Amino-acid biosynthesis. Proteins placed by automatic annotation (unreviewed entries).

Sub-pathway: L-serine from 3-phospho-D-glycerate
Step 2 of 3: phosphoserine transaminase (EC 2.6.1.52). Genes: DAPPUDRAFT_306988 (E9H0E5)
  O-phospho-L-serine + 2-oxoglutarate = 3-phosphooxypyruvate + L-glutamate [RHEA:14329]
  4-(phosphooxy)-L-threonine + 2-oxoglutarate = (R)-3-hydroxy-2-oxo-4-phosphooxybutanoate + L-glutamate [RHEA:16573]

Not placed at a step:
Other members. Genes: DAPPUDRAFT_300856 (E9HF13)
